Regulon: FANhyb_rscf00000017.1.g00029.1 targets
Species: Fragaria x ananassa
Database: PlantRegMap
Method: promoter scan with the factor's binding motif, no further support

Genes with the motif in their promoter (523):
FANhyb_icon00000292_a.1.g00001.1, FANhyb_icon00000397_a.1.g00001.1, FANhyb_icon00000610_a.1.g00001.1, FANhyb_icon00000622_a.1.g00001.1, FANhyb_icon00000687_a.1.g00001.1, FANhyb_icon00000814_a.1.g00001.1, FANhyb_icon00000839_a.1.g00001.1, FANhyb_icon00000901_a.1.g00001.1, FANhyb_icon00001007_a.1.g00001.1, FANhyb_icon00001087_a.1.g00001.1, FANhyb_icon00001125_a.1.g00001.1, FANhyb_icon00001131_a.1.g00001.1, FANhyb_icon00001330_a.1.g00001.1, FANhyb_icon00001336_a.1.g00002.1, FANhyb_icon00001341_a.1.g00001.1, FANhyb_icon00001349_a.1.g00001.1, FANhyb_icon00001437_a.1.g00001.1, FANhyb_icon00001663_a.1.g00001.1, FANhyb_icon00001746_a.1.g00001.1, FANhyb_icon00001799_a.1.g00001.1, FANhyb_icon00001912_a.1.g00001.1, FANhyb_icon00002028_a.1.g00001.1, FANhyb_icon00002245_a.1.g00001.1, FANhyb_icon00002334_a.1.g00001.1, FANhyb_icon00002535_a.1.g00001.1,
FANhyb_icon00002706_a.1.g00001.1, FANhyb_icon00002868_a.1.g00001.1, FANhyb_icon00002913_a.1.g00001.1, FANhyb_icon00003071_a.1.g00001.1, FANhyb_icon00003072_a.1.g00001.1, FANhyb_icon00003201_a.1.g00001.1, FANhyb_icon00003201_a.1.g00002.1, FANhyb_icon00003289_a.1.g00001.1, FANhyb_icon00003415_a.1.g00001.1, FANhyb_icon00003548_a.1.g00001.1, FANhyb_icon00003566_a.1.g00001.1, FANhyb_icon00003696_a.1.g00001.1, FANhyb_icon00003736_a.1.g00001.1, FANhyb_icon00004071_a.1.g00001.1, FANhyb_icon00004164_a.1.g00001.1, FANhyb_icon00004463_a.1.g00001.1, FANhyb_icon00004693_a.1.g00001.1, FANhyb_icon00004927_a.1.g00001.1, FANhyb_icon00005025_a.1.g00001.1, FANhyb_icon00005212_a.1.g00001.1, FANhyb_icon00007761_a.1.g00001.1, FANhyb_icon00007830_a.1.g00001.1, FANhyb_icon00008102_a.1.g00001.1, FANhyb_icon00008467_a.1.g00001.1, FANhyb_icon00009421_a.1.g00001.1,
FANhyb_icon00009844_a.1.g00001.1, FANhyb_icon00009859_a.1.g00001.1, FANhyb_icon00010227_a.1.g00001.1, FANhyb_icon00010517_a.1.g00001.1, FANhyb_icon00010864_a.1.g00001.1, FANhyb_icon00010967_a.1.g00001.1, FANhyb_icon00011556_a.1.g00001.1, FANhyb_icon00011632_a.1.g00001.1, FANhyb_icon00011675_a.1.g00001.1, FANhyb_icon00011945_a.1.g00001.1, FANhyb_icon00012141_a.1.g00001.1, FANhyb_icon00012628_a.1.g00001.1, FANhyb_icon00012664_a.1.g00001.1, FANhyb_icon00012693_a.1.g00001.1, FANhyb_icon00012762_a.1.g00001.1, FANhyb_icon00013222_a.1.g00001.1, FANhyb_icon00013354_a.1.g00001.1, FANhyb_icon00013377_a.1.g00001.1, FANhyb_icon00013413_a.1.g00001.1, FANhyb_icon00013599_a.1.g00001.1, FANhyb_icon00013879_a.1.g00001.1, FANhyb_icon00014159_a.1.g00001.1, FANhyb_icon00014357_a.1.g00001.1, FANhyb_icon00014518_a.1.g00001.1, FANhyb_icon00014574_a.1.g00001.1,
FANhyb_icon00014667_a.1.g00001.1, FANhyb_icon00015339_a.1.g00001.1, FANhyb_icon00015669_a.1.g00001.1, FANhyb_icon00015851_a.1.g00001.1, FANhyb_icon00016512_a.1.g00001.1, FANhyb_icon00016623_a.1.g00001.1, FANhyb_icon00016892_a.1.g00001.1, FANhyb_icon00016916_a.1.g00001.1, FANhyb_icon00017015_a.1.g00001.1, FANhyb_icon00017550_a.1.g00001.1, FANhyb_icon00017558_a.1.g00001.1, FANhyb_icon00017653_a.1.g00001.1, FANhyb_icon00017695_a.1.g00001.1, FANhyb_icon00018379_a.1.g00001.1, FANhyb_icon00020559_a.1.g00001.1, FANhyb_icon00021189_a.1.g00001.1, FANhyb_icon00021273_a.1.g00001.1, FANhyb_icon00021315_a.1.g00001.1, FANhyb_icon00021449_a.1.g00001.1, FANhyb_icon00021537_a.1.g00001.1, FANhyb_icon00021592_a.1.g00001.1, FANhyb_icon00022687_a.1.g00001.1, FANhyb_icon00022846_a.1.g00001.1, FANhyb_icon00022873_a.1.g00001.1, FANhyb_icon00023505_a.1.g00001.1,
FANhyb_icon00023930_a.1.g00001.1, FANhyb_icon00024430_a.1.g00001.1, FANhyb_icon00024735_a.1.g00001.1, FANhyb_icon00025033_a.1.g00001.1, FANhyb_icon00026039_a.1.g00001.1, FANhyb_icon00026252_a.1.g00001.1, FANhyb_icon00027265_a.1.g00001.1, FANhyb_icon00028094_a.1.g00001.1, FANhyb_icon00029151_a.1.g00001.1, FANhyb_icon00030205_a.1.g00001.1, FANhyb_icon00030683_a.1.g00001.1, FANhyb_icon00031546_a.1.g00001.1, FANhyb_icon00031913_a.1.g00001.1, FANhyb_icon00032484_a.1.g00001.1, FANhyb_icon00032673_a.1.g00001.1, FANhyb_icon00033214_a.1.g00001.1, FANhyb_icon00033651_a.1.g00001.1, FANhyb_icon00034234_a.1.g00001.1, FANhyb_icon00034367_a.1.g00001.1, FANhyb_icon00034549_a.1.g00001.1, FANhyb_icon00036670_a.1.g00001.1, FANhyb_icon00038019_a.1.g00001.1, FANhyb_icon00038233_a.1.g00001.1, FANhyb_icon00039922_a.1.g00001.1, FANhyb_icon00040986_a.1.g00001.1,
FANhyb_icon00041599_a.1.g00001.1, FANhyb_icon00043338_a.1.g00001.1, FANhyb_icon00044342_a.1.g00001.1, FANhyb_icon00044755_a.1.g00001.1, FANhyb_icon00044898_a.1.g00001.1, FANhyb_icon00045192_a.1.g00001.1, FANhyb_icon00045327_a.1.g00001.1, FANhyb_icon00046026_a.1.g00001.1, FANhyb_icon00048008_a.1.g00001.1, FANhyb_icon00048168_a.1.g00001.1, FANhyb_icon00050619_a.1.g00001.1, FANhyb_icon00050788_a.1.g00001.1, FANhyb_icon00051120_a.1.g00001.1, FANhyb_icon00051294_a.1.g00001.1, FANhyb_icon00052594_a.1.g00001.1, FANhyb_icon00052740_a.1.g00001.1, FANhyb_icon00053704_a.1.g00001.1, FANhyb_icon00054171_a.1.g00001.1, FANhyb_icon00054503_a.1.g00001.1, FANhyb_icon00054767_a.1.g00001.1, FANhyb_icon00055336_a.1.g00001.1, FANhyb_icon00055503_a.1.g00001.1, FANhyb_icon00057216_a.1.g00001.1, FANhyb_icon00059861_a.1.g00001.1, FANhyb_icon00062800_a.1.g00001.1,
FANhyb_icon00064920_a.1.g00001.1, FANhyb_icon13356733_s.1.g00001.1, FANhyb_icon13533421_s.1.g00001.1, FANhyb_icon13673035_s.1.g00001.1, FANhyb_icon13766547_s.1.g00001.1, FANhyb_icon13931131_s.1.g00001.1, FANhyb_icon14855195_s.1.g00001.1, FANhyb_icon15325775_s.1.g00001.1, FANhyb_icon15439355_o.1.g00001.1, FANhyb_icon15498764_r.1.g00001.1, FANhyb_icon15740896_o.1.g00001.1, FANhyb_icon15882774_o.1.g00001.1, FANhyb_icon15919276_s.1.g00001.1, FANhyb_icon15928036_s.1.g00001.1, FANhyb_icon16142209_s.1.g00001.1, FANhyb_icon16332231_o.1.g00001.1, FANhyb_icon16496915_s.1.g00001.1, FANhyb_icon16731865_o.1.g00001.1, FANhyb_icon17032146_o.1.g00001.1, FANhyb_icon17217462_s.1.g00001.1, FANhyb_icon17334684_o.1.g00001.1, FANhyb_icon17670117_s.1.g00002.1, FANhyb_icon17787791_o.1.g00001.1, FANhyb_icon18000135_s.1.g00001.1, FANhyb_icon18127235_s.1.g00001.1,
FANhyb_icon18196997_s.1.g00001.1, FANhyb_icon18209399_o.1.g00001.1, FANhyb_icon18261623_o.1.g00001.1, FANhyb_icon18265803_s.1.g00001.1, FANhyb_icon18402639_o.1.g00001.1, FANhyb_icon18423811_s.1.g00001.1, FANhyb_icon18430831_s.1.g00001.1, FANhyb_icon18450875_o.1.g00001.1, FANhyb_icon18453807_s.1.g00001.1, FANhyb_icon18466859_o.1.g00001.1, FANhyb_icon18475391_o.1.g00001.1, FANhyb_icon18600823_s.1.g00001.1, FANhyb_icon18683559_s.1.g00001.1, FANhyb_icon18733453_o.1.g00001.1, FANhyb_icon18734897_o.1.g00001.1, FANhyb_icon18762445_s.1.g00001.1, FANhyb_icon19157817_o.1.g00001.1, FANhyb_icon19169355_s.1.g00001.1, FANhyb_icon19182953_s.1.g00001.1, FANhyb_icon19310313_s.1.g00001.1, FANhyb_icon19315529_o.1.g00001.1, FANhyb_icon19323033_o.1.g00001.1, FANhyb_icon19377063_s.1.g00001.1, FANhyb_icon19399349_s.1.g00001.1, FANhyb_icon19418475_s.1.g00001.1,
FANhyb_icon19501369_s.1.g00001.1, FANhyb_icon19511043_s.1.g00001.1, FANhyb_icon19527665_s.1.g00001.1, FANhyb_icon19653901_s.1.g00001.1, FANhyb_icon19662957_s.1.g00001.1, FANhyb_icon19743693_s.1.g00001.1, FANhyb_icon19854715_s.1.g00001.1, FANhyb_icon19971467_s.1.g00001.1, FANhyb_icon20013133_s.1.g00001.1, FANhyb_icon20080225_s.1.g00001.1, FANhyb_icon20332785_s.1.g00001.1, FANhyb_icon20490401_s.1.g00001.1, FANhyb_icon20555326_s.1.g00001.1, FANhyb_icon20602174_s.1.g00001.1, FANhyb_icon20678334_s.1.g00001.1, FANhyb_icon20706604_s.1.g00001.1, FANhyb_iscf00205279_s.1.g00002.1, FANhyb_iscf00287688_s.1.g00001.1, FANhyb_iscf00333255_s.1.g00001.1, FANhyb_iscf00347930_s.1.g00001.1, FANhyb_iscf00351964_s.1.g00001.1, FANhyb_iscf00356451_2_s.1.g00001.1, FANhyb_rscf00000002.1.g00040.1, FANhyb_rscf00000002.1.g00041.1, FANhyb_rscf00000004.1.g00036.1,
FANhyb_rscf00000005.1.g00013.1, FANhyb_rscf00000006.1.g00023.1, FANhyb_rscf00000009.1.g00003.1, FANhyb_rscf00000009.1.g00010.1, FANhyb_rscf00000014.1.g00034.1, FANhyb_rscf00000016.1.g00028.1, FANhyb_rscf00000016.1.g00029.1, FANhyb_rscf00000016.1.g00030.1, FANhyb_rscf00000017.1.g00034.1, FANhyb_rscf00000017.1.g00035.1, FANhyb_rscf00000020.1.g00012.1, FANhyb_rscf00000027.1.g00032.1, FANhyb_rscf00000028.1.g00012.1, FANhyb_rscf00000030.1.g00007.1, FANhyb_rscf00000034.1.g00024.1, FANhyb_rscf00000034.1.g00030.1, FANhyb_rscf00000036.1.g00006.1, FANhyb_rscf00000036.1.g00008.1, FANhyb_rscf00000036.1.g00020.1, FANhyb_rscf00000036.1.g00021.1, FANhyb_rscf00000037.1.g00008.1, FANhyb_rscf00000038.1.g00007.1, FANhyb_rscf00000038.1.g00008.1, FANhyb_rscf00000039.1.g00003.1, FANhyb_rscf00000039.1.g00016.1,
FANhyb_rscf00000044.1.g00006.1, FANhyb_rscf00000046.1.g00013.1, FANhyb_rscf00000050.1.g00014.1, FANhyb_rscf00000051.1.g00017.1, FANhyb_rscf00000055.1.g00010.1, FANhyb_rscf00000058.1.g00027.1, FANhyb_rscf00000062.1.g00005.1, FANhyb_rscf00000062.1.g00010.1, FANhyb_rscf00000063.1.g00007.1, FANhyb_rscf00000065.1.g00014.1, FANhyb_rscf00000065.1.g00022.1, FANhyb_rscf00000066.1.g00006.1, FANhyb_rscf00000066.1.g00009.1, FANhyb_rscf00000066.1.g00010.1, FANhyb_rscf00000066.1.g00013.1, FANhyb_rscf00000066.1.g00018.1, FANhyb_rscf00000067.1.g00018.1, FANhyb_rscf00000069.1.g00015.1, FANhyb_rscf00000070.1.g00021.1, FANhyb_rscf00000071.1.g00008.1, FANhyb_rscf00000073.1.g00002.1, FANhyb_rscf00000073.1.g00003.1, FANhyb_rscf00000073.1.g00014.1, FANhyb_rscf00000073.1.g00017.1, FANhyb_rscf00000075.1.g00021.1,
FANhyb_rscf00000081.1.g00019.1, FANhyb_rscf00000084.1.g00017.1, FANhyb_rscf00000085.1.g00019.1, FANhyb_rscf00000095.1.g00013.1, FANhyb_rscf00000097.1.g00017.1, FANhyb_rscf00000097.1.g00018.1, FANhyb_rscf00000098.1.g00004.1, FANhyb_rscf00000100.1.g00012.1, FANhyb_rscf00000106.1.g00004.1, FANhyb_rscf00000106.1.g00014.1, FANhyb_rscf00000106.1.g00022.1, FANhyb_rscf00000106.1.g00023.1, FANhyb_rscf00000109.1.g00011.1, FANhyb_rscf00000110.1.g00022.1, FANhyb_rscf00000122.1.g00016.1, FANhyb_rscf00000126.1.g00001.1, FANhyb_rscf00000126.1.g00011.1, FANhyb_rscf00000129.1.g00023.1, FANhyb_rscf00000130.1.g00011.1, FANhyb_rscf00000136.1.g00020.1, FANhyb_rscf00000142.1.g00008.1, FANhyb_rscf00000147.1.g00002.1, FANhyb_rscf00000157.1.g00016.1, FANhyb_rscf00000163.1.g00016.1, FANhyb_rscf00000166.1.g00019.1,
FANhyb_rscf00000170.1.g00007.1, FANhyb_rscf00000171.1.g00002.1, FANhyb_rscf00000176.1.g00007.1, FANhyb_rscf00000178.1.g00013.1, FANhyb_rscf00000183.1.g00008.1, FANhyb_rscf00000186.1.g00012.1, FANhyb_rscf00000187.1.g00004.1, FANhyb_rscf00000198.1.g00001.1, FANhyb_rscf00000200.1.g00006.1, FANhyb_rscf00000202.1.g00010.1, FANhyb_rscf00000208.1.g00010.1, FANhyb_rscf00000211.1.g00008.1, FANhyb_rscf00000213.1.g00007.1, FANhyb_rscf00000214.1.g00016.1, FANhyb_rscf00000218.1.g00005.1, FANhyb_rscf00000219.1.g00015.1, FANhyb_rscf00000219.1.g00017.1, FANhyb_rscf00000225.1.g00001.1, FANhyb_rscf00000251.1.g00016.1, FANhyb_rscf00000255.1.g00012.1, FANhyb_rscf00000256.1.g00003.1, FANhyb_rscf00000256.1.g00011.1, FANhyb_rscf00000266.1.g00008.1, FANhyb_rscf00000282.1.g00007.1, FANhyb_rscf00000282.1.g00009.1,
FANhyb_rscf00000295.1.g00007.1, FANhyb_rscf00000297.1.g00004.1, FANhyb_rscf00000300.1.g00002.1, FANhyb_rscf00000300.1.g00003.1, FANhyb_rscf00000300.1.g00014.1, FANhyb_rscf00000300.1.g00015.1, FANhyb_rscf00000309.1.g00004.1, FANhyb_rscf00000320.1.g00011.1, FANhyb_rscf00000327.1.g00006.1, FANhyb_rscf00000328.1.g00007.1, FANhyb_rscf00000332.1.g00004.1, FANhyb_rscf00000333.1.g00008.1, FANhyb_rscf00000334.1.g00004.1, FANhyb_rscf00000337.1.g00002.1, FANhyb_rscf00000363.1.g00002.1, FANhyb_rscf00000374.1.g00007.1, FANhyb_rscf00000381.1.g00003.1, FANhyb_rscf00000382.1.g00011.1, FANhyb_rscf00000383.1.g00001.1, FANhyb_rscf00000392.1.g00011.1, FANhyb_rscf00000395.1.g00001.1, FANhyb_rscf00000396.1.g00007.1, FANhyb_rscf00000396.1.g00008.1, FANhyb_rscf00000404.1.g00010.1, FANhyb_rscf00000414.1.g00004.1,
FANhyb_rscf00000417.1.g00007.1, FANhyb_rscf00000418.1.g00012.1, FANhyb_rscf00000423.1.g00009.1, FANhyb_rscf00000432.1.g00011.1, FANhyb_rscf00000435.1.g00005.1, FANhyb_rscf00000436.1.g00002.1, FANhyb_rscf00000451.1.g00002.1, FANhyb_rscf00000452.1.g00004.1, FANhyb_rscf00000454.1.g00011.1, FANhyb_rscf00000471.1.g00005.1, FANhyb_rscf00000485.1.g00006.1, FANhyb_rscf00000487.1.g00004.1, FANhyb_rscf00000504.1.g00005.1, FANhyb_rscf00000504.1.g00006.1, FANhyb_rscf00000507.1.g00004.1, FANhyb_rscf00000509.1.g00007.1, FANhyb_rscf00000513.1.g00008.1, FANhyb_rscf00000527.1.g00006.1, FANhyb_rscf00000539.1.g00001.1, FANhyb_rscf00000543.1.g00005.1, FANhyb_rscf00000560.1.g00005.1, FANhyb_rscf00000565.1.g00008.1, FANhyb_rscf00000570.1.g00004.1, FANhyb_rscf00000576.1.g00003.1, FANhyb_rscf00000579.1.g00004.1,
FANhyb_rscf00000593.1.g00008.1, FANhyb_rscf00000597.1.g00007.1, FANhyb_rscf00000600.1.g00003.1, FANhyb_rscf00000611.1.g00008.1, FANhyb_rscf00000614.1.g00006.1, FANhyb_rscf00000625.1.g00003.1, FANhyb_rscf00000639.1.g00002.1, FANhyb_rscf00000643.1.g00001.1, FANhyb_rscf00000645.1.g00003.1, FANhyb_rscf00000662.1.g00001.1, FANhyb_rscf00000662.1.g00006.1, FANhyb_rscf00000662.1.g00007.1, FANhyb_rscf00000662.1.g00008.1, FANhyb_rscf00000676.1.g00003.1, FANhyb_rscf00000676.1.g00007.1, FANhyb_rscf00000686.1.g00005.1, FANhyb_rscf00000691.1.g00003.1, FANhyb_rscf00000694.1.g00003.1, FANhyb_rscf00000695.1.g00006.1, FANhyb_rscf00000710.1.g00003.1, FANhyb_rscf00000713.1.g00003.1, FANhyb_rscf00000720.1.g00001.1, FANhyb_rscf00000720.1.g00002.1, FANhyb_rscf00000753.1.g00006.1, FANhyb_rscf00000754.1.g00002.1,
FANhyb_rscf00000760.1.g00004.1, FANhyb_rscf00000762.1.g00003.1, FANhyb_rscf00000810.1.g00001.1, FANhyb_rscf00000810.1.g00002.1, FANhyb_rscf00000829.1.g00001.1, FANhyb_rscf00000852.1.g00004.1, FANhyb_rscf00000864.1.g00006.1, FANhyb_rscf00000870.1.g00001.1, FANhyb_rscf00000874.1.g00003.1, FANhyb_rscf00000874.1.g00004.1, FANhyb_rscf00000875.1.g00001.1, FANhyb_rscf00000879.1.g00003.1, FANhyb_rscf00000880.1.g00001.1, FANhyb_rscf00000881.1.g00006.1, FANhyb_rscf00000899.1.g00002.1, FANhyb_rscf00000906.1.g00002.1, FANhyb_rscf00000911.1.g00002.1, FANhyb_rscf00000923.1.g00002.1, FANhyb_rscf00000932.1.g00003.1, FANhyb_rscf00000941.1.g00002.1, FANhyb_rscf00000941.1.g00004.1, FANhyb_rscf00000942.1.g00002.1, FANhyb_rscf00000956.1.g00005.1, FANhyb_rscf00000978.1.g00003.1, FANhyb_rscf00000978.1.g00004.1,
FANhyb_rscf00001012.1.g00003.1, FANhyb_rscf00001022.1.g00006.1, FANhyb_rscf00001024.1.g00003.1, FANhyb_rscf00001034.1.g00004.1, FANhyb_rscf00001043.1.g00003.1, FANhyb_rscf00001077.1.g00004.1, FANhyb_rscf00001082.1.g00002.1, FANhyb_rscf00001105.1.g00001.1, FANhyb_rscf00001109.1.g00006.1, FANhyb_rscf00001111.1.g00001.1, FANhyb_rscf00001111.1.g00002.1, FANhyb_rscf00001114.1.g00005.1, FANhyb_rscf00001121.1.g00002.1, FANhyb_rscf00001128.1.g00002.1, FANhyb_rscf00001177.1.g00003.1, FANhyb_rscf00001200.1.g00004.1, FANhyb_rscf00001203.1.g00002.1, FANhyb_rscf00001231.1.g00001.1, FANhyb_rscf00001231.1.g00002.1, FANhyb_rscf00001237.1.g00002.1, FANhyb_rscf00001255.1.g00004.1, FANhyb_rscf00001258.1.g00001.1, FANhyb_rscf00001285.1.g00004.1, FANhyb_rscf00001353.1.g00002.1, FANhyb_rscf00001360.1.g00001.1,
FANhyb_rscf00001418.1.g00004.1, FANhyb_rscf00001453.1.g00001.1, FANhyb_rscf00001469.1.g00002.1, FANhyb_rscf00001478.1.g00001.1, FANhyb_rscf00001518.1.g00001.1, FANhyb_rscf00001653.1.g00002.1, FANhyb_rscf00001673.1.g00001.1, FANhyb_rscf00001734.1.g00002.1, FANhyb_rscf00001783.1.g00001.1, FANhyb_rscf00001785.1.g00002.1, FANhyb_rscf00001798.1.g00003.1, FANhyb_rscf00001825.1.g00001.1, FANhyb_rscf00001839.1.g00001.1, FANhyb_rscf00001845.1.g00001.1, FANhyb_rscf00001983.1.g00001.1, FANhyb_rscf00002000.1.g00001.1, FANhyb_rscf00002037.1.g00001.1, FANhyb_rscf00002144.1.g00002.1, FANhyb_rscf00002200.1.g00001.1, FANhyb_rscf00002277.1.g00001.1, FANhyb_rscf00002286.1.g00002.1, FANhyb_rscf00002395.1.g00002.1, FANhyb_rscf00002442.1.g00002.1, FANhyb_rscf00002598.1.g00001.1, FANhyb_rscf00002614.1.g00002.1,
FANhyb_rscf00002645.1.g00002.1, FANhyb_rscf00002647.1.g00002.1, FANhyb_rscf00002778.1.g00001.1, FANhyb_rscf00002778.1.g00002.1, FANhyb_rscf00002879.1.g00001.1, FANhyb_rscf00002927.1.g00001.1, FANhyb_rscf00002967.1.g00001.1, FANhyb_rscf00002991.1.g00001.1, FANhyb_rscf00003054.1.g00002.1, FANhyb_rscf00003065.1.g00001.1, FANhyb_rscf00003137.1.g00001.1, FANhyb_rscf00003274.1.g00001.1, FANhyb_rscf00003487.1.g00001.1, FANhyb_rscf00003494.1.g00001.1, FANhyb_rscf00003574.1.g00001.1, FANhyb_rscf00003627.1.g00001.1, FANhyb_rscf00003695.1.g00001.1, FANhyb_rscf00003720.1.g00001.1, FANhyb_rscf00003740.1.g00001.1, FANhyb_rscf00004123.1.g00001.1, FANhyb_rscf00004230.1.g00001.1, FANhyb_rscf00004281.1.g00001.1, FANhyb_rscf00004341.1.g00001.1, FANhyb_rscf00004407.1.g00001.1, FANhyb_rscf00004818.1.g00001.1,
FANhyb_rscf00004840.1.g00001.1, FANhyb_rscf00004856.1.g00001.1, FANhyb_rscf00005072.1.g00001.1, FANhyb_rscf00005165.1.g00002.1, FANhyb_rscf00005249.1.g00001.1, FANhyb_rscf00005422.1.g00001.1, FANhyb_rscf00005454.1.g00002.1, FANhyb_rscf00005598.1.g00001.1, FANhyb_rscf00005711.1.g00001.1, FANhyb_rscf00005738.1.g00001.1, FANhyb_rscf00005747.1.g00001.1, FANhyb_rscf00006007.1.g00001.1, FANhyb_rscf00006295.1.g00001.1, FANhyb_rscf00006416.1.g00001.1, FANhyb_rscf00006472.1.g00001.1, FANhyb_rscf00006728.1.g00001.1, FANhyb_rscf00006977.1.g00001.1, FANhyb_rscf00007004.1.g00001.1, FANhyb_rscf00007222.1.g00001.1, FANhyb_rscf00007320.1.g00001.1, FANhyb_rscf00007450.1.g00001.1, FANhyb_rscf00007477.1.g00001.1, FANhyb_rscf00007555.1.g00001.1
